IMP biosynthesis via de novo pathway in Zymomonas mobilis subsp. mobilis ATCC 10988

Class: Purine metabolism. Proteins placed by automatic annotation (unreviewed entries).

Sub-pathway: IMP from 5-formamido-1-(5-phospho-D-ribosyl)imidazole-4-carboxamide
Step 1 of 1: IMP cyclohydrolase (EC 3.5.4.10); phosphoribosylaminoimidazolecarboxamide formyltransferase (EC 2.1.2.3). Genes: purH (Zmob_0776, A0A0H3FY17)
  IMP + H2O = 5-formamido-1-(5-phospho-D-ribosyl)imidazole-4-carboxamide [RHEA:18445]
  (6R)-10-formyltetrahydrofolate + 5-amino-1-(5-phospho-beta-D-ribosyl)imidazole-4-carboxamide = 5-formamido-1-(5-phospho-D-ribosyl)imidazole-4-carboxamide + (6S)-5,6,7,8-tetrahydrofolate [RHEA:22192]

Sub-pathway: N(1)-(5-phospho-D-ribosyl)glycinamide from 5-phospho-alpha-D-ribose 1-diphosphate
Step 1 of 2: amidophosphoribosyltransferase (EC 2.4.2.14). Genes: purF (Zmob_1574, A0A0H3G3K7)
  5-phospho-beta-D-ribosylamine + L-glutamate + diphosphate = 5-phospho-alpha-D-ribose 1-diphosphate + L-glutamine + H2O [RHEA:14905]
Step 2 of 2: phosphoribosylamine--glycine ligase (EC 6.3.4.13). Genes: purD (Zmob_0853, A0A0H3G6C9)
  5-phospho-beta-D-ribosylamine + glycine + ATP = N(1)-(5-phospho-beta-D-ribosyl)glycinamide + ADP + phosphate + H(+) [RHEA:17453]

Sub-pathway: N(2)-formyl-N(1)-(5-phospho-D-ribosyl)glycinamide from N(1)-(5-phospho-D-ribosyl)glycinamide (10-formyl THF route)
Step 1 of 1: phosphoribosylglycinamide formyltransferase 1 (EC 2.1.2.2). Genes: purN (Zmob_0577, A0A0H3G0W8)
  N(1)-(5-phospho-beta-D-ribosyl)glycinamide + (6R)-10-formyltetrahydrofolate = N(2)-formyl-N(1)-(5-phospho-beta-D-ribosyl)glycinamide + (6S)-5,6,7,8-tetrahydrofolate + H(+) [RHEA:15053]

Sub-pathway: 5-amino-1-(5-phospho-D-ribosyl)imidazole from N(2)-formyl-N(1)-(5-phospho-D-ribosyl)glycinamide
Step 1 of 2: phosphoribosylformylglycinamidine synthase (EC 6.3.5.3). Genes: purS (Zmob_1594, A0A0H3G0D2), purL (Zmob_0474, A0A0H3G5C4)
  N(2)-formyl-N(1)-(5-phospho-beta-D-ribosyl)glycinamide + L-glutamine + ATP + H2O = 2-formamido-N(1)-(5-O-phospho-beta-D-ribosyl)acetamidine + L-glutamate + ADP + phosphate + H(+) [RHEA:17129]
Step 1 of 2: phosphoribosylformylglycinamidine synthase (EC 6.3.5.3); glutaminase (EC 3.5.1.2). Genes: purQ (Zmob_1593, A0A0H3G8E2)
  N(2)-formyl-N(1)-(5-phospho-beta-D-ribosyl)glycinamide + L-glutamine + ATP + H2O = 2-formamido-N(1)-(5-O-phospho-beta-D-ribosyl)acetamidine + L-glutamate + ADP + phosphate + H(+) [RHEA:17129]
  L-glutamine + H2O = L-glutamate + NH4(+) [RHEA:15889]
Step 2 of 2: phosphoribosylformylglycinamidine cyclo-ligase (EC 6.3.3.1). Genes: purM (Zmob_0576, A0A0H3FXF9)
  2-formamido-N(1)-(5-O-phospho-beta-D-ribosyl)acetamidine + ATP = 5-amino-1-(5-phospho-beta-D-ribosyl)imidazole + ADP + phosphate + H(+) [RHEA:23032]

Sub-pathway: 5-amino-1-(5-phospho-D-ribosyl)imidazole-4-carboxylate from 5-amino-1-(5-phospho-D-ribosyl)imidazole (N5-CAIR route)
Step 1 of 2: 5-(carboxyamino)imidazole ribonucleotide synthase (EC 6.3.4.18). Genes: purK (Zmob_1687, A0A0H3G0F0)
  5-amino-1-(5-phospho-beta-D-ribosyl)imidazole + hydrogencarbonate + ATP = 5-carboxyamino-1-(5-phospho-D-ribosyl)imidazole + ADP + phosphate + 2 H(+) [RHEA:19317]
Step 2 of 2: 5-(carboxyamino)imidazole ribonucleotide mutase (EC 5.4.99.18). Genes: purE (Zmob_1688, A0A0H3G8M8)
  5-carboxyamino-1-(5-phospho-D-ribosyl)imidazole + H(+) = 5-amino-1-(5-phospho-D-ribosyl)imidazole-4-carboxylate [RHEA:13193]

Sub-pathway: 5-amino-1-(5-phospho-D-ribosyl)imidazole-4-carboxamide from 5-amino-1-(5-phospho-D-ribosyl)imidazole-4-carboxylate
Step 1 of 2: phosphoribosylaminoimidazolesuccinocarboxamide synthase (EC 6.3.2.6). Genes: purC (Zmob_0266, A0A0H3FZZ3)
  5-amino-1-(5-phospho-D-ribosyl)imidazole-4-carboxylate + L-aspartate + ATP = (2S)-2-[5-amino-1-(5-phospho-beta-D-ribosyl)imidazole-4-carboxamido]succinate + ADP + phosphate + 2 H(+) [RHEA:22628]
Step 2 of 2: adenylosuccinate lyase (EC 4.3.2.2). Genes: Zmob_0618 (A0A0H3G100)
  N(6)-(1,2-dicarboxyethyl)-AMP = fumarate + AMP [RHEA:16853]
  (2S)-2-[5-amino-1-(5-phospho-beta-D-ribosyl)imidazole-4-carboxamido]succinate = 5-amino-1-(5-phospho-beta-D-ribosyl)imidazole-4-carboxamide + fumarate [RHEA:23920]
